S-adenosyl-L-methionine biosynthesis in Fervidicola ferrireducens

Class: Amino-acid biosynthesis. Proteins placed by automatic annotation (unreviewed entries).

Sub-pathway: S-adenosyl-L-methionine from L-methionine
Step 1 of 1: methionine adenosyltransferase (EC 2.5.1.6). Genes: metK (AN618_04830, A0A140LCZ1)
  L-methionine + ATP + H2O = S-adenosyl-L-methionine + phosphate + diphosphate [RHEA:21080]
